# RNA polymerase - Alternaria alternata
KEGG pathway aalt03020
Organism: Alternaria alternata (Eukaryotes > Fungi > Ascomycetes > Dothideomycetes)
Derived from the reference map by orthology, which does not show that the pathway is active here.
Class: Genetic Information Processing > Transcription

[Genes]
* CC77DRAFT_946695: beta and beta-prime subunits of DNA dependent RNA-polymerase [K03010; EC 2.7.7.6]
* CC77DRAFT_1066554: DNA-directed RNA polymerase II subunit RPB1 [K03006; EC 2.7.7.6]
* CC77DRAFT_1016431: DNA-directed RNA polymerase subunit
* CC77DRAFT_1019790: RBP11-like subunits of RNA polymerase [K03008]
* CC77DRAFT_1012630: hypothetical protein [K03012]
* CC77DRAFT_1024412: DNA-directed RNA polymerase II 19 kDa polypeptide [K03015]
* CC77DRAFT_1015338: hypothetical protein [K03017]
* CC77DRAFT_969022: beta and beta-prime subunits of DNA dependent RNA-polymerase [K03021; EC 2.7.7.6]
* CC77DRAFT_980593: beta and beta-prime subunits of DNA dependent RNA-polymerase [K03018; EC 2.7.7.6]
* CC77DRAFT_988103: RBP11-like subunits of RNA polymerase [K03020]
* CC77DRAFT_972213: RBP11-like subunits of RNA polymerase [K03027]
* CC77DRAFT_1025782: hypothetical protein [K03023]
* CC77DRAFT_702772: hypothetical protein [K03026]
* CC77DRAFT_936685: hypothetical protein [K14721]
* CC77DRAFT_1095297: DNA-directed rna polymerase III subunit [K03025]
* CC77DRAFT_944497: hypothetical protein [K03024]
* CC77DRAFT_406716: hypothetical protein [K03022]
* CC77DRAFT_685020: hypothetical protein [K03019]
* CC77DRAFT_1066612: DNA-directed RNA polymerase I polypeptide 2 [K03002; EC 2.7.7.6]
* CC77DRAFT_1053096: beta and beta-prime subunits of DNA dependent RNA-polymerase [K02999; EC 2.7.7.6]
* CC77DRAFT_1031411: hypothetical protein [K03000]
* CC77DRAFT_932677: hypothetical protein [K03004]
* CC77DRAFT_1031868: RNA polymerase I associated factor, A49-like protein [K03005]
* CC77DRAFT_1034083: DNA-directed RNA polymerases I [K03013]
* CC77DRAFT_1003963: RNA polymerase Rpb6 [K03014]
* CC77DRAFT_941517: DNA-directed RNA polymerases I [K03016]
* CC77DRAFT_908097: hypothetical protein [K03009]
* CC77DRAFT_1017262: DNA-directed RNA polymerases N/8 kDa subunit superfamily [K03007]
